UDP-N-acetyl-alpha-D-glucosamine biosynthesis in Sinorhizobium glycinis

Class: Nucleotide-sugar biosynthesis. Proteins placed by automatic annotation (unreviewed entries).

Sub-pathway: UDP-N-acetyl-alpha-D-glucosamine from N-acetyl-alpha-D-glucosamine 1-phosphate
Step 1 of 1: UDP-N-acetylglucosamine diphosphorylase (EC 2.7.7.23); glucosamine-1-phosphate N-acetyltransferase (EC 2.3.1.157). Genes: glmU (AU381_14785, A0A178Y4H3)
  N-acetyl-alpha-D-glucosamine 1-phosphate + UTP + H(+) = UDP-N-acetyl-alpha-D-glucosamine + diphosphate [RHEA:13509]
  alpha-D-glucosamine 1-phosphate + acetyl-CoA = N-acetyl-alpha-D-glucosamine 1-phosphate + CoA + H(+) [RHEA:13725]
